# Cellular respiration > tricarboxylic acid cycle > 2-oxoglutarate dehydrogenase complex > dihydrolipoamide dehydrogenase component E3

Organism: Saccharum spontaneum
Source: MapMan bin assignment (PLAZA 5.0)

Genes assigned to this bin (4):
Sspon.03G0014960-1A, Sspon.03G0014960-1P, Sspon.03G0014960-2B, Sspon.03G0014960-3C

Identifier: 2.3.4.3
Parent bin: Cellular respiration > tricarboxylic acid cycle > 2-oxoglutarate dehydrogenase complex
